# Do018790.1 targets

Organism: Dichanthelium oligosanthes
Source: PlantRegMap
Method: promoter motif matches that lie in conserved elements or pass the FunTFBS conservation filter

Targets with a functional binding site (FunTFBS) (8):
Do000950.1, Do001086.1, Do006521.1, Do007980.1, Do010674.1, Do011920.1, Do015854.1, Do015978.1

Targets with a motif in a conserved element (67):
Do013851.1, Do014445.1, Do016165.1, Do000548.1, Do016700.1, Do008133.1, Do003945.1, Do020070.1, Do025712.1, Do007888.1, Do002355.1, Do022028.1, Do026063.1, Do001678.1, Do007526.1, Do024117.1, Do009313.1, Do008834.1, Do013483.1, Do003385.1, Do000022.1, Do022206.1, Do019300.1, Do018046.1, Do006498.1,
Do002258.1, Do016113.1, Do003059.1, Do012313.1, Do013797.1, Do009395.1, Do006668.1, Do006412.1, Do009230.1, Do024029.1, Do021963.1, Do026722.1, Do006712.1, Do002375.1, Do006636.1, Do011515.1, Do006058.1, Do021631.1, Do002233.1, Do008363.1, Do017308.1, Do026021.1, Do007046.1, Do009315.1, Do002962.1,
Do001264.1, Do007949.1, Do000504.1, Do009691.1, Do026203.1, Do013568.1, Do018971.1, Do012218.1, Do005340.1, Do018360.1, Do013584.1, Do008659.1, Do005297.1, Do002896.1, Do011108.1, Do002211.1, Do005338.1
